Cytoskeleton in muscle cells - Diachasma alloeum
KEGG pathway dam04820
Organism: Diachasma alloeum (Eukaryotes > Animals > Insects > Hymenoptera)
The steps and any description are KEGG's general ones. This genome's genes are matched to them by orthology.
Class: Cellular Processes > Cell motility

[Genes]
Tsp (107048071): cartilage oligomeric matrix protein isoform X1 [K04659]
107036764: fibrillin-2 [K23342]
Col4a1 (107038115): collagen alpha-1(IV) chain [K06237]
107038119: collagen alpha-5(IV) chain [K06237]
107038733: fibulin-2 [K17307]
Ndg (107038633): nidogen-2 isoform X1 [K06826]
Sdc (107042655): syndecan [K16336]
107039557: agrin [K06254]
wb (107046729): laminin subunit alpha-1 [K05637]
107043306: integrin alpha-8 [K06483]
107046299: integrin alpha-4 [K06483]
mew (107044588): integrin alpha-PS1 isoform X1 [K06583]
107043308: integrin alpha-V [K06585]
107036290: integrin beta-PS [K05719]
mys (107042640): integrin beta-PS [K05719]
rhea (107037081): talin-2 [K06271]
Vinc (107048949): vinculin isoform X1 [K05700]
Arp1 (107048773): actin-5C [K05692]
107046618: dystroglycan isoform X1 [K06265]
Scgalpha (107037201): alpha-sarcoglycan isoform X1 [K27061]
Scgbeta (107042633): uncharacterized protein LOC107042633 [K12566]
Scgdelta (107041118): zeta-sarcoglycan isoform X1 [K12563]
107048512: uncharacterized protein LOC107048512 isoform X1 [K22194]
Syn1 (107037011): beta-1-syntrophin [K24064]
Atpalpha (107043645): sodium/potassium-transporting ATPase subunit alpha isoform X1 [K01539; EC 7.2.2.13]
107046889: sodium/potassium-transporting ATPase subunit alpha-B-like [K01539; EC 7.2.2.13]
107038842: sodium/potassium-transporting ATPase subunit alpha [K01539; EC 7.2.2.13]
107044294: sodium/potassium-transporting ATPase subunit beta-2 [K01540]
107044297: sodium/potassium-transporting ATPase subunit beta-1 [K01540]
107044302: sodium/potassium-transporting ATPase subunit beta-1 [K01540]
107044323: sodium/potassium-transporting ATPase subunit beta-2 [K01540]
alpha-Spec (107048251): spectrin alpha chain isoform X1 [K06114]
kst (107038245): spectrin alpha chain, non-erythrocytic 1 isoform X1 [K06115]
beta-Spec (107046814): spectrin beta chain isoform X1 [K06115]
Mlp84B (107041288): muscle LIM protein Mlp84B [K09377]
Mhc (107045995): myosin heavy chain, muscle isoform X1 [K17751]
zip (107037296): myosin heavy chain, non-muscle [K10352]
TpnT (107042595): troponin T, skeletal muscle isoform X1 [K12046]
107036781: tropomyosin isoform X1 [K10373]
Tm2 (107036815): tropomyosin-1 isoform X1 [K10373]
107046469: tropomyosin-2-like [K10374]
107045262: LOW QUALITY PROTEIN: titin [K12567; EC 2.7.11.1]
cpa (107036782): F-actin-capping protein subunit alpha [K10364]
cpb (107045197): F-actin-capping protein subunit beta isoform X1 [K10365]
tmod (107039942): tropomodulin [K10370]
Frl (107041976): formin-like protein isoform X1 [K23957]
form3 (107037914): uncharacterized protein LOC107037914 [K23958]
DAAM (107036218): disheveled-associated activator of morphogenesis 1 [K04512]
dia (107044698): protein diaphanous isoform X1 [K05741]
107040929: formin-2 [K02184]
107047276: enolase-like [K01689; EC 4.2.1.11]
Eno (107041446): enolase [K01689; EC 4.2.1.11]
107044551: ankyrin-3 isoform X1 [K09255]
107038477: microtubule-associated protein futsch isoform X1 [K09255]
AMPdeam (107036011): AMP deaminase 2 isoform X1 [K01490; EC 3.5.4.6]
Msp300 (107041462): nesprin-1 [K19326]
Tmem43 (107039239): transmembrane protein 43 homolog [K27488]
LBR (107043765): delta(14)-sterol reductase [K19532; EC 1.3.1.70]
107047524: lamin Dm0 isoform X1 [K07611]

[Related pathways]
ECM-receptor interaction; Motor proteins
